Pathway: Tryptophan metabolism - Baekduia alba
KEGG pathway bala00380
Organism: Baekduia alba (Prokaryotes > Bacteria > Actinomycetota > Baekduia)
Derived from the reference map by orthology, which does not show that the pathway is active here.
Class: Metabolism > Amino acid metabolism

[Reactions]
* L-Tryptophan => L-Formylkynurenine. L-Tryptophan + Oxygen <=> L-Formylkynurenine (R00678, EC 1.13.11.11). Catalysed by tryptophan 2,3-dioxygenase: kynA (DSM104299_02258).
* 2-Amino-3-carboxymuconate semialdehyde => 2-Aminomuconate semialdehyde. 2-Amino-3-carboxymuconate semialdehyde <=> 2-Aminomuconate semialdehyde + CO2 (R04323, EC 4.1.1.45). Catalysed by aminocarboxymuconate-semialdehyde decarboxylase: DSM104299_00407.
* 3-Hydroxyanthranilate => Cinnavalininate. 2 3-Hydroxyanthranilate + 4 Oxygen <=> Cinnavalininate + 2 Superoxide + 2 Hydrogen peroxide + 2 H+ (R02670, EC 1.11.1.6). Catalysed by catalase: katA (DSM104299_04945).
* Indole-3-acetaldehyde => Indole-3-acetate. Indole-3-acetaldehyde + NAD+ + H2O <=> Indole-3-acetate + NADH + H+ (R02678, EC 1.2.1.3). Catalysed by aldehyde dehydrogenase (NAD+): aldA (DSM104299_01198), styD_2 (DSM104299_04127).
* (Indol-3-yl)acetamide => Indole-3-acetate. (Indol-3-yl)acetamide + H2O <=> Indole-3-acetate + Ammonia (R03096, EC 3.5.1.4). Catalysed by amidase: gatA_1 (DSM104299_00187), nylA_1 (DSM104299_00943), amiB2 (DSM104299_01962), amiA2 (DSM104299_04939).
* 3-Indoleacetonitrile => (Indol-3-yl)acetamide. (Indol-3-yl)acetamide <=> 3-Indoleacetonitrile + H2O (R04020, EC 4.2.1.84). Catalysed by nitrile hydratase subunit alpha: DSM104299_03664; nitrile hydratase subunit beta: DSM104299_03663.
* 3-Hydroxykynurenamine => 4,8-Dihydroxyquinoline. 3-Hydroxykynurenamine + Oxygen <=> 4,8-Dihydroxyquinoline + Ammonia + Hydrogen peroxide (R04907, EC 1.4.3.4). Catalysed by monoamine oxidase: aofH_1 (DSM104299_02139), aofH_2 (DSM104299_04404).
* 2-Oxoadipate => Glutaryl-CoA. 2-Oxoadipate + CoA + NAD+ <=> Glutaryl-CoA + CO2 + NADH + H+ (R01933, EC 1.2.1.-). Catalysed by dihydrolipoyl dehydrogenase: lpdC_1 (DSM104299_00302), lpd_1 (DSM104299_00417), DSM104299_00910, lpdC_2 (DSM104299_01782).
* Glutaryl-CoA => Crotonoyl-CoA. Glutaryl-CoA + Electron-transferring flavoprotein <=> Crotonoyl-CoA + Reduced electron-transferring flavoprotein + CO2 (R02488, EC 1.3.8.6). Catalysed by glutaryl-CoA dehydrogenase: mmgC_6 (DSM104299_02082), mmgC_7 (DSM104299_02236).
* Crotonoyl-CoA => (S)-3-Hydroxybutanoyl-CoA. (S)-3-Hydroxybutanoyl-CoA <=> Crotonoyl-CoA + H2O (R03026, EC 4.2.1.17). Catalysed by 3-hydroxyacyl-CoA dehydrogenase / enoyl-CoA hydratase / 3-hydroxybutyryl-CoA epimerase: fadJ (DSM104299_00844).
* (S)-3-Hydroxybutanoyl-CoA => Acetoacetyl-CoA. (S)-3-Hydroxybutanoyl-CoA + NAD+ <=> Acetoacetyl-CoA + NADH + H+ (R01975, EC 1.1.1.35). Catalysed by 3-hydroxyacyl-CoA dehydrogenase / enoyl-CoA hydratase / 3-hydroxybutyryl-CoA epimerase: fadJ.
* Acetoacetyl-CoA => Acetyl-CoA. 2 Acetyl-CoA <=> CoA + Acetoacetyl-CoA (R00238, EC 2.3.1.9). Catalysed by acetyl-CoA C-acetyltransferase: thlA (DSM104299_00154), fadA_1 (DSM104299_00845), pcaF (DSM104299_01311), mmgA (DSM104299_01402), fadI (DSM104299_01622), bktB (DSM104299_04801).
* 5-Hydroxykynurenamine => 4,6-Dihydroxyquinoline. 5-Hydroxykynurenamine + H2O + Oxygen <=> 4,6-Dihydroxyquinoline + Ammonia + Hydrogen peroxide + H2O (R04908, EC 1.4.3.4). Catalysed by monoamine oxidase: aofH_1, aofH_2.
* Serotonin => 5-Hydroxyindoleacetaldehyde. Serotonin + H2O + Oxygen <=> 5-Hydroxyindoleacetaldehyde + Ammonia + Hydrogen peroxide (R02908, EC 1.4.3.4). Catalysed by monoamine oxidase: aofH_1, aofH_2.
* 5-Hydroxyindoleacetaldehyde => 5-Hydroxyindoleacetate. 5-Hydroxyindoleacetaldehyde + NAD+ + H2O <=> 5-Hydroxyindoleacetate + H+ + NADH (R04903, EC 1.2.1.3). Catalysed by aldehyde dehydrogenase (NAD+): aldA, styD_2.
* Tryptamine => Indole-3-acetaldehyde. Tryptamine + H2O + Oxygen <=> Indole-3-acetaldehyde + Ammonia + Hydrogen peroxide (R02173, EC 1.4.3.4). Catalysed by monoamine oxidase: aofH_1, aofH_2.
